Organism: Colletotrichum incanum. Proteins placed by automatic annotation (unreviewed entries).

Sub-pathway: S-adenosyl-L-methionine from L-methionine
Step 1 of 1: methionine adenosyltransferase (EC 2.5.1.6). Genes: CI238_01185 (A0A162Q848)
  L-methionine + ATP + H2O = S-adenosyl-L-methionine + phosphate + diphosphate [RHEA:21080]

Not placed at a step:
Other members. Genes: CI238_10577 (A0A162PLU4)

Pathway: S-adenosyl-L-methionine biosynthesis (amino-acid biosynthesis) in Colletotrichum incanum.
